# N-GLYCAN_BIOSYNTHESIS

Organism: Gossypium arboreum
Source: PlantGSEA

ko00510 N-Glycan biosynthesis

Genes (50):
- Cotton_A_15779
- Cotton_A_35128
- Cotton_A_09730
- Cotton_A_29422
- Cotton_A_05291
- Cotton_A_10504
- Cotton_A_08424
- Cotton_A_17560
- Cotton_A_38616
- Cotton_A_18855
- Cotton_A_03011
- Cotton_A_03531
- Cotton_A_03703
- Cotton_A_12344
- Cotton_A_30133
- Cotton_A_10250
- Cotton_A_15126
- Cotton_A_12680
- Cotton_A_30864
- Cotton_A_04238
- Cotton_A_22794
- Cotton_A_19788
- Cotton_A_32316
- Cotton_A_23699
- Cotton_A_24916
- Cotton_A_20512
- Cotton_A_26388
- Cotton_A_29267
- Cotton_A_13608
- Cotton_A_03118
- Cotton_A_25401
- Cotton_A_35785
- Cotton_A_29113
- Cotton_A_39378
- Cotton_A_31959
- Cotton_A_00993
- Cotton_A_28830
- Cotton_A_15182
- Cotton_A_17185
- Cotton_A_09499
- Cotton_A_32056
- Cotton_A_21202
- Cotton_A_12040
- Cotton_A_23378
- Cotton_A_35638
- Cotton_A_32782
- Cotton_A_01889
- Cotton_A_19452
- Cotton_A_23154
- Cotton_A_07933
